1-deoxy-D-xylulose 5-phosphate biosynthesis in Nocardia yunnanensis

Class: Metabolic intermediate biosynthesis. Proteins placed by automatic annotation (unreviewed entries).

Sub-pathway: 1-deoxy-D-xylulose 5-phosphate from D-glyceraldehyde 3-phosphate and pyruvate
Step 1 of 1: 1-deoxy-D-xylulose-5-phosphate synthase (EC 2.2.1.7). Genes: dxs (D7D52_22985, A0A386ZG64)
  D-glyceraldehyde 3-phosphate + pyruvate + H(+) = 1-deoxy-D-xylulose 5-phosphate + CO2 [RHEA:12605]
